EMBL GEMs Lacinutrix himadriensis E4 9a: Pyrimidine metabolism
Organism: Lacinutrix himadriensis E4 9a
4 reactions and 3 genes.
The model file names no subsystems; reactions are grouped by the subsystem or pathway that their identifiers have in BiGG, VMH, KEGG or MetaCyc, so a group may be only a fragment of its pathway.

1. DCMP deaminase (DCMPDA), EC 3.5.4.12
   DCMP + H+ + H2O <-> DUMP + Ammonium  (cytosol)
   Genes: WP_055443885.1

2. ITP:cytidine 5'-phosphotransferase (ITCY), EC 2.7.1.48
   Cytidine + ITP -> CMP + H+ + IDP  (cytosol)
   Genes: WP_055442491.1

3. Pyruvate kinase(5) (PYK5), EC 2.7.1.40
   H+ + IDP + Phosphoenolpyruvate -> ITP + Pyruvate  (cytosol)
   Genes: WP_055444213.1

4. Uridine kinase (ITP:Uridine) (URIK3), EC 2.7.1.48
   ITP + Uridine -> H+ + IDP + UMP  (cytosol)
   Genes: WP_055442491.1